# Cytoskeleton organisation > microfilament network > actin polymerisation > Arp2/3 actin polymerization initiation complex > component ArpC4

Organism: Aquilegia oxysepala
Source: MapMan bin assignment (PLAZA 5.0)

Genes assigned to this bin (1):
- Aqoxy5G00004

Identifier: 20.2.2.1.6
Parent bin: Cytoskeleton organisation > microfilament network > actin polymerisation > Arp2/3 actin polymerization initiation complex
